Pathway: D-Amino acid metabolism - Xenia sp. Carnegie-2017 (soft corals)
KEGG pathway xen00470
Organism: Xenia sp. Carnegie-2017 (soft corals) (Eukaryotes > Animals > other Eumetazoa > Cnidarians)
Projected from a reference pathway through KEGG orthologs, so not all of it need apply to this organism.
Only part of this genome's gene assignments is listed here.
Class: Metabolism > Metabolism of other amino acids

Reactions:
- cis-4-Hydroxy-D-proline => 1-Pyrroline-4-hydroxy-2-carboxylate. cis-4-Hydroxy-D-proline + Oxygen <=> 1-Pyrroline-4-hydroxy-2-carboxylate + Hydrogen peroxide (R04221, EC 1.4.3.3). Catalysed by D-amino-acid oxidase: 124433497.
- D-Ornithine => 5-Amino-2-oxopentanoic acid. D-Ornithine + H2O + Oxygen <=> 5-Amino-2-oxopentanoic acid + Ammonia + Hydrogen peroxide (R02457, EC 1.4.3.3). Catalysed by D-amino-acid oxidase: 124433497.
- D-Arginine => 5-Guanidino-2-oxopentanoate. D-Arginine + H2O + Oxygen <=> 5-Guanidino-2-oxopentanoate + Ammonia + Hydrogen peroxide (R02923, EC 1.4.3.3). Catalysed by D-amino-acid oxidase: 124433497.
- D-Glutamate => 5-Oxo-D-proline. D-Glutamate <=> 5-Oxo-D-proline + H2O (R01583, EC 4.2.1.48). Catalysed by D-glutamate cyclase: 124441941.
- L-Serine <=> D-Serine (R00589, EC 5.1.1.18). Catalysed by serine racemase: 124433793.
- D-Serine <=> Pyruvate. D-Serine <=> Pyruvate + Ammonia (R00221, EC 4.3.1.18). Catalysed by D-serine ammonia-lyase: 124452852.
- D-Proline => 1-Pyrroline-2-carboxylate. D-Proline + Oxygen <=> 1-Pyrroline-2-carboxylate + Hydrogen peroxide (R02894, EC 1.4.3.3). Catalysed by D-amino-acid oxidase: 124433497.
